Propanoate degradation in Corynebacterium pseudogenitalium ATCC 33035

Class: Organic acid metabolism. Proteins placed by automatic annotation (unreviewed entries).

Member: aconitate hydratase (EC 4.2.1.3); 2-methylisocitrate dehydratase (EC 4.2.1.99). Genes: acnA (HMPREF0305_10228, E2S126)
  citrate = D-threo-isocitrate [RHEA:10336]
  (2S,3R)-3-hydroxybutane-1,2,3-tricarboxylate = 2-methyl-cis-aconitate + H2O [RHEA:17941]
Member: methylisocitrate lyase (EC 4.1.3.30). Genes: prpB (HMPREF0305_10702, E2S2H9)
  (2S,3R)-3-hydroxybutane-1,2,3-tricarboxylate = pyruvate + succinate [RHEA:16809]
Member: 2-methylisocitrate dehydratase (EC 4.2.1.99). Genes: leuC (HMPREF0305_11296, E2S444)
  (2S,3R)-3-hydroxybutane-1,2,3-tricarboxylate = 2-methyl-cis-aconitate + H2O [RHEA:17941]
